EMBL GEMs Lachnoclostridium phocaeense Marseille P3177, a genome-scale metabolic model of Lachnoclostridium phocaeense Marseille P3177: subsystems with one or two reactions
The model file names no subsystems; reactions are grouped by the subsystem or pathway that their identifiers have in BiGG, VMH, KEGG or MetaCyc, so a group may be only a fragment of its pathway.

Aromatic Acid Breakdown
- H+ [periplasm] + 3 Hydroxyphenylacetic acid [periplasm] → H+ [cytosol] + 3 Hydroxyphenylacetic acid [cytosol]. HPA permease, encoded by WP_076779455.1.
- H+ + Nicotinamide adenine dinucleotide - reduced + O2 + 3 Hydroxyphenylacetic acid → H2O + Nicotinamide adenine dinucleotide + 3-4-Dihydroxyphenylacetate in the cytosol. HPA monooxygenase (EC 1.14.14.9), no gene assigned.

Tyrosine metabolism
- H+ + 5-Carboxy-2-oxohept-3-enedioate → CO2 + 2-Hydroxyhepta-2-4-dienedioate in the cytosol. 5 carboxy 2 oxohept 3 enedioate decarboxylation, no gene assigned.

Nucleotides
- DAMP + DATP ⇌ 2 DADP in the cytosol. Adenylate kinase (d form), encoded by WP_076780575.1.
- CTP + DCMP ⇌ CDP + DCDP in the cytosol. Adenylate kinase, no gene assigned.

Thiamine metabolism
- 5-amino-1-(5-phospho-D-ribosyl)imidazole + 2 H+ → 4-Amino-5-hydroxymethyl-2-methylpyrimidine + Glycolaldehyde + Phosphate in the cytosol. 4 amino 5 hydroxymethyl 2 methylpyrimidine synthetase, encoded by WP_076778557.1.

Stickland Reaction
- 2-Oxoglutarate + D-Alanine ⇌ D-Glutamate + Pyruvate in the cytosol. D-alanine transaminase (EC 2.6.1.21), encoded by WP_076780244.1.

Glycerolipid metabolism
- D-Glyceraldehyde + H+ + Nicotinamide adenine dinucleotide phosphate - reduced → Glycerol + Nicotinamide adenine dinucleotide phosphate in the cytosol. Alcohol dehydrogenase  glycerol  NADP (EC 1.1.1.72), encoded by WP_033124806.1.
- D-Glyceraldehyde + H2O + Nicotinamide adenine dinucleotide → (R)-Glycerate + 2 H+ + Nicotinamide adenine dinucleotide - reduced in the cytosol. D-Glyceraldehyde dehydrogenase (EC 1.2.1.3), encoded by WP_076776744.1.

1 2 Propanediol Catabolism
- H+ + Nicotinamide adenine dinucleotide - reduced + Propanal ⇌ Nicotinamide adenine dinucleotide + 1-Propanol in the cytosol. Alcohol dehydrogenase Propanal (EC 1.1.1.202), no gene assigned.

Tryptophan metabolism
- H2O + Nicotinamide adenine dinucleotide + Indole 3 acetaldehyde → 2 H+ + Nicotinamide adenine dinucleotide - reduced + Indole 3 acetate in the cytosol. Aldehyde dehydrogenase (indole-3-acetaldehyde, NAD) (EC 1.2.1.3), encoded by WP_076776744.1.
- 2-Oxoglutarate + L-Tryptophan ⇌ L-Glutamate + Indolepyruvate in the cytosol. Tryptophan transaminase (EC 2.6.1.27), encoded by WP_076777197.1 or WP_076780612.1 or WP_076780996.1.

ATP-driven transport
- ATP [cytosol] + H2O [cytosol] + L-Arginine [extracellular space] → ADP [cytosol] + L-Arginine [cytosol] + H+ [cytosol] + Phosphate [cytosol]. L-arginine transport via ABC system (EC 3.6.3.21), encoded by WP_076777223.1 and WP_076780594.1 and WP_076780596.1.
- ATP [cytosol] + H2O [cytosol] + Raffinose [extracellular space] → ADP [cytosol] + H+ [cytosol] + Phosphate [cytosol] + Raffinose [cytosol]. Raffinose transport via ABC system (import), no gene assigned.

Aromatic Compound degradation
- ATP + Coenzyme A + 4 H+ + Benzoate → AMP + Diphosphate + Benzoyl-CoA in the cytosol. Benzoate CoA ligase (EC 6.2.1.25), no gene assigned.
- Coenzyme A + 4 H+ + O-Succinylbenzoyl-CoA ⇌ Succinyl-CoA + Benzoyl-CoA in the cytosol. Benzoylsuccinyl-CoA thiolase, no gene assigned.

Alternate Carbon and Nitrogen source, Amines and Polyamines Metabolism
- Betaine aldehyde + H2O + Nicotinamide adenine dinucleotide phosphate → Glycine betaine + 2 H+ + Nicotinamide adenine dinucleotide phosphate - reduced in the cytosol. Betaine-aldehyde dehydrogenase (EC 1.2.1.8), no gene assigned.
- H2O + Choline sulfate → Choline + H+ + Sulfate in the cytosol. CHOLINE-SULFATASE-RXN (EC 3.1.6.6), encoded by WP_076780218.1.

Starch and sucrose metabolism
- H2O + Cellobiose → 2 D-Glucose in the cytosol. Beta-glucosidase (EC 3.2.1.74), encoded by WP_076779284.1.
- H2O + Maltose → 2 D-Glucose in the cytosol. Alpha glucosidase (EC 3.2.1.20), encoded by WP_076777975.1 or WP_076777977.1.

Oxidative Phosphorylation
- ATP [cytosol] + H2O [cytosol] + Calcium [extracellular space] → ADP [cytosol] + Calcium [cytosol] + H+ [cytosol] + Phosphate [cytosol]. Calcium transport via ABC system (EC 3.6.3.8), encoded by WP_076779797.1.
- H+ + Nicotinamide adenine dinucleotide phosphate - reduced + Oxidized thioredoxin → Nicotinamide adenine dinucleotide phosphate + Reduced thioredoxin in the cytosol. Thioredoxin reductase (NADPH) (EC 1.8.1.9), encoded by WP_033124534.1 or WP_076778402.1.

Nitrogen metabolism
- ATP + CO2 + Ammonium ⇌ ADP + Carbamoyl phosphate + 2 H+ in the cytosol. Carbamate kinase (EC 2.7.2.2), encoded by WP_076776019.1.
- H2O + O2 + Phenethylamine → Hydrogen peroxide + Ammonium + Phenylacetaldehyde in the periplasm. Phenethylamine oxidase (EC 1.4.3.6), no gene assigned.

Cellulose Metabolism
- 2 H2O + Cellulose (n=6 repeating units) → 3 Cellobiose in the cytosol. Celluase, no gene assigned.

Other Amino Acid Metabolism
- Choline + Nicotinamide adenine dinucleotide → Betaine aldehyde + H+ + Nicotinamide adenine dinucleotide - reduced in the cytosol. Choline dehydrogenase (EC 1.1.1.1), encoded by WP_076776741.1 or WP_076780587.1.

Secondary transporters
- H+ [extracellular space] + Chorismate [extracellular space] ⇌ Chorismate [cytosol] + H+ [cytosol]. Chorismate transport inout via proton symport, no gene assigned.
- 2-Dehydro-3-deoxy-D-gluconate [extracellular space] + H+ [extracellular space] ⇌ 2-Dehydro-3-deoxy-D-gluconate [cytosol] + H+ [cytosol]. 2-dehydro-3-deoxy-D-gluconate transport via proton symport, reversible, no gene assigned.

Fructose and mannose metabolism
- D-Fructose 1-phosphate ⇌ Dihydroxyacetone phosphate + D-Glyceraldehyde in the cytosol. D Fructose 1 phosphate D glyceraldehyde 3 phosphate lyase (EC 4.1.2.13), encoded by WP_033124686.1 or WP_033124688.1.

Glucan Metabolism
- 3 H2O + Beta-1,3/1,4-glucan (Barley, n=4, Glc beta1->3,4 Glc) → 4 D-Glucose in the cytosol. Glucan hydrolysis by beta-1,4- and beta-1,3 glucosidase, encoded by WP_076779284.1.
- 5 H2O + Beta-1,3/1,4-glucan (Barley, n=6, Glc beta1->3,4 Glc) → 6 D-Glucose in the cytosol. Glucan hydrolysis by beta-1,4- and beta-1,3 glucosidase, encoded by WP_076779284.1.

Glyoxylate Metabolism
- ATP + (R)-Glycerate → 3-Phospho-D-glycerate + ADP + H+ in the cytosol. Glycerate kinase (EC 2.7.1.31), encoded by WP_076778499.1.

Calvin cycle/Pentose phosphate pathway
- (R)-S-Lactoylglutathione ⇌ Reduced glutathione + Methylglyoxal in the cytosol. Glyoxalase I; Ni-dependent (EC 4.4.1.5), encoded by WP_076778517.1.

Purine metabolism
- Guanosine + H2O → Guanine + D-Ribose in the cytosol. Gnnuc (EC 3.2.2.8), encoded by WP_076779400.1.

Butanoate metabolism
- CO2 + H2O ⇌ H+ + Bicarbonate in the cytosol. HCO3 equilibration reaction (EC 4.2.1.1), spontaneous (no gene).

ICIT transport
- H+ [extracellular space] + Isocitrate [extracellular space] ⇌ H+ [cytosol] + Isocitrate [cytosol]. Isocitrate transport inout via proton symport, encoded by WP_076780633.1.

Central Metabolism
- Myo-Inositol + Nicotinamide adenine dinucleotide → H+ + Nicotinamide adenine dinucleotide - reduced + 2-Inosose in the cytosol. Inositol 2-dehydrogenase (EC 1.1.1.18), no gene assigned.
- ATP + Phosphate + Pyruvate → AMP + H+ + Phosphoenolpyruvate + Diphosphate in the cytosol. Pyruvate,phosphate dikinase. (EC 2.7.9.1), encoded by WP_076778623.1.

Laminarine Metabolism
- H2O + Laminaribiose → 2 D-Glucose in the cytosol. Laminaribiase, encoded by WP_076779284.1.

Photosynthesis
- H+ + Nicotinamide adenine dinucleotide phosphate - reduced + 0.5 O2 → H2O + Nicotinamide adenine dinucleotide phosphate in the cytosol. Mehler reaction (EC 1.6.3.2), encoded by WP_076777105.1 or WP_076777356.1.

Inositol phosphate metabolism
- D-Glucose 6-phosphate → 1D-myo-Inositol 1-phosphate in the cytosol. Myo Inositol 1 phosphate synthase (EC 5.5.1.4), no gene assigned.

NAD Metabolism
- ATP + Deamino-NAD+ + L-Glutamine + H2O → AMP + L-Glutamate + H+ + Nicotinamide adenine dinucleotide + Diphosphate in the cytosol. Nicotinate-mononucleotide adenylyltransferase (EC 6.3.5.1), encoded by WP_076777264.1.
- Phosphate + N Ribosylnicotinamide C11H15N2O5 ⇌ H+ + Nicotinamide + Alpha-D-Ribose 1-phosphate in the cytosol. Purine nucleoside phosphorylase (EC 2.4.2.1), encoded by WP_076779308.1.

Nicotinate and nicotinamide metabolism
- H+ + Nicotinate + 5-Phospho-alpha-D-ribose 1-diphosphate → Nicotinate D-ribonucleotide + Diphosphate in the cytosol. NAPRTase (EC 2.4.2.11), encoded by WP_076779436.1.

Biomass and maintenance functions
- ATP + H2O → ADP + H+ + Phosphate in the cytosol. Nucleoside-triphosphatase (ATP) (EC 3.6.4.9), encoded by WP_076776762.1 or WP_076780200.1.
- ATP + H2O → ADP + H+ + Phosphate in the cytosol. ATP maintenance requirement (EC 3.6.1.15, 3.6.1.3, 3.6.1.5), spontaneous (no gene).

Photorespiration/Glyoxylate Degredation
- H+ + Oxalate → CO2 + Formate in the cytosol. Oxalate decarboxylase (EC 4.1.1.2), encoded by WP_076777928.1.

TCA cycle
- ATP + Bicarbonate + Pyruvate → ADP + H+ + Oxaloacetate + Phosphate in the cytosol. Pyruvate carboxylase (EC 6.4.1.1), encoded by WP_076780401.1.

Propanoate metabolism
- ATP + Bicarbonate + Propanoyl-CoA → ADP + H+ + (S)-Methylmalonyl-CoA + Phosphate in the cytosol. Propionyl-CoA carboxylase (EC 6.4.1.3), encoded by WP_076777957.1.

Respiration
- ATP + Diphosphate → ADP + Inorganic triphosphate in the cytosol. Polyphosphate kinase, encoded by WP_076777307.1 or WP_076777562.1 or WP_076777714.1.
- ATP + Phosphate → ADP + Diphosphate in the cytosol. Polyphosphate kinase, encoded by WP_076777562.1 or WP_076777714.1.

Nucleotides and nucleic acids
- ATP + 2-(Formamido)-N1-(5-phospho-D-ribosyl)acetamidine → ADP + 5-amino-1-(5-phospho-D-ribosyl)imidazole + H+ + Phosphate in the cytosol. Phosphoribosylaminoimidazole synthetase (EC 6.3.3.1), encoded by WP_076779023.1.

Starch metabolism
- 399 H2O + Pullulan (n=1200 repeat units, alpha-1,4 and alph-1,6 bounds) → 400 Maltotriose in the extracellular space. Pullulane hydrolysis by alpha-1,6 pullulanase and ?, encoded by WP_076777980.1.

Vitamin B6 metabolism
- O2 + Pyridoxine → Hydrogen peroxide + Pyridoxal in the cytosol. Pyridoxine oxidase (EC 1.4.3.5), encoded by WP_076777311.1.

Raffinose Metabolism
- H2O + Raffinose → D-Fructose + Melibiose in the cytosol. Raffinose hydrolyzing enzyme (EC 3.2.1.26), encoded by WP_076777164.1 or WP_076777168.1 or WP_076777170.1.

Alternate Carbon source
- H2O + Raffinose → D-Fructose + Melibiose in the periplasm. Raffinose hydrolase (EC 3.2.1.26), encoded by WP_076777170.1.

Pentose and glucuronate interconversions
- ATP + D-Ribulose → ADP + H+ + D-Ribulose 5-phosphate in the cytosol. RBK Dr (EC 2.7.1.16, 2.7.1.47), no gene assigned.

Glycogen and sucrose metabolism
- D-Fructose 6-phosphate + UDPglucose → H+ + Sucrose 6-phosphate + UDP in the cytosol. Sucrose phosphate synthase (EC 2.4.1.14), no gene assigned.

Alanine, aspartate and glutamate metabolism
- Pyruvate + L-Serine ⇌ L-Alanine + Hydroxypyruvate in the cytosol. Serine-pyruvate aminotransferase (EC 2.6.1.51), no gene assigned.

SUCC transport
- ATP [cytosol] + H2O [cytosol] + Succinate [extracellular space] → ADP [cytosol] + H+ [cytosol] + Phosphate [cytosol] + Succinate [cytosol]. Succinate transport via ABC system, encoded by WP_076777254.1.

Lipopolysaccharide biosynthesis
- DTDP-L-rhamnose + Nicotinamide adenine dinucleotide phosphate ⇌ DTDP-4-dehydro-6-deoxy-L-mannose + H+ + Nicotinamide adenine dinucleotide phosphate - reduced in the cytosol. DTDP-4-dehydrorhamnose reductase (EC 1.1.1.133), encoded by WP_076776990.1.

Cofactor and Prosthetic Group Metabolism
- Hydrogen peroxide + Reduced thioredoxin → 2 H2O + Oxidized thioredoxin in the cytosol. Hydrogen peroxide reductase (thioredoxin) (EC 1.11.1.16), encoded by (WP_076776038.1 and WP_076778402.1) or (WP_076776038.1 and WP_076780742.1).

Aminosugar metabolism
- H2O + UDP-N-acetyl-D-glucosamine → N-Acetyl-D-mannosamine + H+ + UDP in the cytosol. UDP-N-acetyl-D-glucosamine 2-epimerase (Hydrolysis) (EC 5.1.3.7), encoded by WP_076777587.1.

Xylan Metabolism
- 2 H2O + Xylotriose ⇌ 3 D-Xylose in the cytosol. Exo-xylosidase, encoded by WP_076779284.1.
- H2O + Xylobiose ⇌ 2 D-Xylose in the cytosol. Exo-xylosidase, encoded by WP_076779284.1.